Clusters of the STRING functional association network
Organism: Cronobacter sakazakii
Each line gives the genes, then the name.

gyrB, recF, dnaA, parE, parC, gyrA -> DNA topoisomerase, type IIA-like domain superfamily, and RecF/RecN/SMC, N-terminal
AKE96145.1, AKE96147.1, AKE96148.1, AKE96149.1, AKE96150.1 -> Mixed, incl. Organic phosphonate metabolic process, and Acetyltransferase (GNAT) family
AKE94435.1, AKE94436.1, AKE94437.1, AKE94438.1, AKE95478.1, AKE95479.1, ampC, AKE97118.1, AKE97119.1, AKE97160.1, AKE97162.1, AKE97164.1, AKE97167.1 -> Mixed, incl. Amino acid permease/ SLC12A domain, and Hok/gef cell toxic protein, conserved site
AKE95478.1, AKE95479.1, ampC, AKE97118.1, AKE97119.1 -> Amino acid permease/ SLC12A domain, and Beta-lactamase
AKE93173.1, AKE93188.1, AKE93240.1, AKE93621.1, AKE93661.1, AKE93662.1, AKE93755.1, rhaS, rhaR, AKE94048.1, AKE94049.1, AKE94134.1, AKE94373.1, AKE94442.1, AKE94443.1, AKE94444.1, AKE94445.1, AKE94446.1, AKE94447.1, AKE94503.1, AKE94664.1, ramA, AKE95545.1, AKE95590.1, AKE95591.1, AKE95592.1, AKE95593.1, AKE95735.1, AKE95736.1, AKE95738.1, AKE95777.1, AKE95778.1, AKE95779.1, AKE96043.1, AKE96044.1, AKE96045.1, sotB, AKE96047.1, AKE96090.1, AKE96091.1, AKE96282.1, AKE96283.1, AKE96981.1, AKE96982.1, AKE96983.1, AKE96984.1, AKE96985.1, AKE97145.1, AKE97220.1 -> Mixed, incl. Helix_turn_helix, arabinose operon control protein, and LysE type translocator
AKE93173.1, AKE93240.1, AKE93621.1, rhaS, rhaR, AKE94048.1, AKE94049.1, AKE94373.1, AKE94442.1, AKE94443.1, AKE94444.1, AKE94445.1, AKE94446.1, AKE94447.1, AKE94503.1, ramA, AKE95545.1, AKE95590.1, AKE95591.1, AKE95592.1, AKE95593.1, AKE95738.1, AKE95777.1, AKE95778.1, AKE95779.1, AKE96043.1, AKE96044.1, AKE96045.1, sotB, AKE96047.1, AKE96090.1, AKE96091.1, AKE96981.1, AKE96982.1, AKE96983.1, AKE96984.1, AKE96985.1, AKE97145.1, AKE97220.1 -> Mixed, incl. Helix_turn_helix, arabinose operon control protein, and Isochorismatase-like
AKE93173.1, AKE93240.1, AKE93621.1, rhaS, rhaR, AKE94048.1, AKE94049.1, AKE94373.1, AKE94503.1, ramA, AKE95545.1, AKE95590.1, AKE95591.1, AKE95592.1, AKE95593.1, AKE95777.1, AKE95778.1, AKE95779.1, AKE96043.1, AKE96044.1, AKE96045.1, sotB, AKE96047.1, AKE96090.1, AKE96091.1, AKE96981.1, AKE96982.1, AKE96983.1, AKE96984.1, AKE96985.1, AKE97145.1, AKE97220.1 -> Mixed, incl. Helix_turn_helix, arabinose operon control protein, and Isochorismatase-like
AKE93173.1, AKE93240.1, AKE93621.1, rhaS, rhaR, AKE94048.1, AKE94049.1, AKE94373.1, AKE94503.1, ramA, AKE95545.1, AKE95590.1, AKE95591.1, AKE95592.1, AKE95593.1, AKE95777.1, AKE95778.1, AKE95779.1, AKE96090.1, AKE96091.1, AKE96981.1, AKE96982.1, AKE96983.1, AKE96984.1, AKE96985.1, AKE97145.1, AKE97220.1 -> Mixed, incl. Helix_turn_helix, arabinose operon control protein, and Isochorismatase-like
AKE93173.1, AKE93240.1, AKE93621.1, rhaS, rhaR, AKE94048.1, AKE94049.1, AKE94373.1, AKE94503.1, ramA, AKE95545.1, AKE95590.1, AKE95591.1, AKE95592.1, AKE95593.1, AKE96981.1, AKE96982.1, AKE96983.1, AKE96984.1, AKE96985.1, AKE97145.1, AKE97220.1 -> Helix_turn_helix, arabinose operon control protein, and Isochorismatase-like
AKE93173.1, AKE93240.1, AKE93621.1, rhaS, rhaR, AKE94048.1, AKE94049.1, AKE94373.1, AKE94503.1, ramA, AKE95545.1, AKE97145.1, AKE97220.1 -> Helix_turn_helix, arabinose operon control protein, and Isochorismatase-like
AKE93173.1, AKE93621.1, rhaS, AKE94373.1, ramA -> HTH domain AraC-type, conserved site, and AraC-like ligand binding domain
AKE94048.1, AKE94049.1, AKE95545.1, AKE97145.1, AKE97220.1 -> Isochorismatase-like, and DJ-1/PfpI family
AKE96981.1, AKE96982.1, AKE96983.1, AKE96984.1, AKE96985.1 -> Mixed, incl. Cupin 2, conserved barrel, and Antibiotic biosynthetic process
AKE95777.1, AKE95778.1, AKE95779.1, AKE96090.1, AKE96091.1 -> Mixed, incl. Fatty acid elongation, and AraC-type transcriptional regulator N-terminus
AKE96043.1, AKE96044.1, AKE96045.1, sotB, AKE96047.1 -> Mixed, incl. Phenazine biosynthesis-like protein, and HTH domain AraC-type, conserved site
AKE93671.1, rep, uvrA, uvrC, uvrB -> Excision nuclease, and DNA helicase, UvrD/REP type
AKE94442.1, AKE94443.1, AKE94444.1, AKE94445.1, AKE94446.1, AKE94447.1, AKE95738.1 -> Mixed, incl. HxlR-like helix-turn-helix, and 3-beta hydroxysteroid dehydrogenase/isomerase family
AKE93188.1, AKE93661.1, AKE93662.1, AKE93755.1, AKE94134.1, AKE94664.1, AKE95735.1, AKE95736.1, AKE96282.1, AKE96283.1 -> LysE type translocator, and AhpD-like
AKE93188.1, AKE93661.1, AKE93662.1, AKE93755.1, AKE94664.1 -> LysE type translocator
AKE93219.1, AKE93261.1, AKE93402.1, AKE93413.1, AKE93414.1, AKE93415.1, AKE93416.1, AKE93420.1, AKE94033.1, AKE94758.1, AKE94899.1, AKE94900.1, AKE95379.1, AKE95380.1, AKE95381.1, AKE95517.1, AKE95551.1, AKE95552.1, AKE95553.1, AKE95555.1, AKE95739.1, AKE95740.1, AKE96099.1, AKE96249.1, AKE96292.1, AKE96525.1, AKE96526.1, AKE96558.1, AKE96627.1, ybeF, AKE96973.1, AKE96974.1, AKE96975.1, AKE96976.1, AKE96977.1, AKE97058.1, AKE97072.1, AKE97073.1, AKE97217.1, AKE97218.1 -> Mostly uncharacterized, incl. Bacterial regulatory proteins, tetR family, and Metallo-beta-lactamase superfamily
AKE93261.1, AKE93402.1, AKE93413.1, AKE93414.1, AKE93415.1, AKE93416.1, AKE93420.1, AKE95517.1, AKE95551.1, AKE95552.1, AKE95553.1, AKE95555.1, AKE95739.1, AKE95740.1, AKE96099.1, AKE96249.1, AKE96525.1, AKE96526.1, AKE96558.1, AKE97217.1, AKE97218.1 -> Mixed, incl. Bacterial regulatory proteins, tetR family, and Negative regulation of transport
AKE93261.1, AKE93402.1, AKE95551.1, AKE95552.1, AKE95553.1, AKE95555.1, AKE95739.1, AKE95740.1, AKE96099.1, AKE96249.1, AKE96525.1, AKE96526.1, AKE96558.1, AKE97217.1, AKE97218.1 -> Mixed, incl. Negative regulation of transport, and Bacterial regulatory proteins, tetR family
AKE93261.1, AKE93402.1, AKE95555.1, AKE96249.1, AKE96558.1 -> Negative regulation of transport, and Uncharacterised MFS-type transporter YbfB
AKE95551.1, AKE95552.1, AKE95553.1, AKE95739.1, AKE95740.1, AKE97217.1, AKE97218.1 -> Mixed, incl. RutC-like superfamily, and Bacterial regulatory proteins, tetR family
AKE93413.1, AKE93414.1, AKE93415.1, AKE93416.1, AKE93420.1, AKE95517.1 -> Mixed, incl. NmrA-like family, and Protein deglycase activity
AKE93219.1, AKE94033.1, AKE94758.1, AKE94899.1, AKE94900.1, AKE95379.1, AKE95380.1, AKE95381.1, AKE96292.1, AKE96627.1, ybeF, AKE96973.1, AKE96974.1, AKE96975.1, AKE96976.1, AKE96977.1, AKE97058.1, AKE97072.1, AKE97073.1 -> Mixed, incl. Peptidase family M48, and LysR substrate binding domain
AKE93219.1, AKE94033.1, AKE94758.1, AKE94899.1, AKE94900.1, AKE95379.1, AKE95380.1, AKE95381.1, AKE96292.1, AKE96627.1, ybeF, AKE97058.1, AKE97072.1, AKE97073.1 -> Mixed, incl. Peptidase family M48, and Metallo-beta-lactamase superfamily
AKE93219.1, AKE94033.1, AKE94758.1, AKE96292.1, AKE96627.1, ybeF -> Transcription regulators MarR/SlyA-like, and LysR substrate binding domain
AKE96973.1, AKE96974.1, AKE96975.1, AKE96976.1, AKE96977.1 -> Mixed, incl. MarR family, and Helix_turn_helix, Arsenical Resistance Operon Repressor
dinB, AKE93127.1, AKE93177.1, AKE93346.1, AKE93347.1, deaD, AKE93663.1, polA, mutM, lexA, mutL, xni, mutS, recA, recX, recN, AKE95544.1, AKE95706.1, AKE95992.1, AKE95993.1, topB, sulA, dinG, sbcD, sbcC -> Mixed, incl. SOS response, and DNA repair complex
AKE93030.1, AKE93205.1, AKE93260.1, AKE93412.1, AKE93417.1, AKE93418.1, AKE93572.1, AKE93657.1, AKE93703.1, hdfR, AKE93719.1, AKE94022.1, AKE94024.1, AKE94025.1, AKE94095.1, AKE94096.1, AKE94097.1, AKE94098.1, AKE94492.1, AKE94679.1, AKE94757.1, AKE95024.1, AKE95195.1, AKE95360.1, AKE95361.1, AKE95362.1, AKE95511.1, AKE95512.1, AKE95516.1, AKE95556.1, AKE95821.1, AKE95924.1, AKE95925.1, AKE95926.1, AKE95927.1, AKE95928.1, AKE96000.1, AKE96050.1, AKE96078.1, AKE96079.1, AKE96190.1, AKE96251.1, AKE96252.1, AKE96253.1, AKE96434.1, AKE96557.1, AKE96954.1, AKE97182.1 -> LysR substrate binding domain, and Carbohydrate derivative transport
AKE93030.1, AKE93205.1, AKE93260.1, AKE93412.1, AKE93417.1, AKE93418.1, AKE93572.1, AKE93657.1, AKE93703.1, hdfR, AKE93719.1, AKE94022.1, AKE94024.1, AKE94025.1, AKE94095.1, AKE94096.1, AKE94097.1, AKE94098.1, AKE94492.1, AKE94679.1, AKE94757.1, AKE95024.1, AKE95195.1, AKE95360.1, AKE95361.1, AKE95362.1, AKE95511.1, AKE95512.1, AKE95516.1, AKE95556.1, AKE95821.1, AKE96000.1, AKE96050.1, AKE96078.1, AKE96079.1, AKE96190.1, AKE96251.1, AKE96252.1, AKE96253.1, AKE96434.1, AKE96557.1, AKE96954.1, AKE97182.1 -> LysR substrate binding domain, and Virulence factor BrkB
AKE93030.1, AKE93205.1, AKE93260.1, AKE93412.1, AKE93417.1, AKE93418.1, AKE93572.1, AKE93657.1, AKE93703.1, hdfR, AKE93719.1, AKE94022.1, AKE94024.1, AKE94025.1, AKE94492.1, AKE94679.1, AKE94757.1, AKE95024.1, AKE95195.1, AKE95511.1, AKE95512.1, AKE95516.1, AKE95556.1, AKE95821.1, AKE96000.1, AKE96050.1, AKE96078.1, AKE96079.1, AKE96190.1, AKE96251.1, AKE96252.1, AKE96253.1, AKE96434.1, AKE96557.1, AKE96954.1, AKE97182.1 -> LysR substrate binding domain
AKE93030.1, AKE93205.1, AKE93260.1, AKE93412.1, AKE93417.1, AKE93418.1, AKE93572.1, AKE93657.1, AKE93703.1, hdfR, AKE93719.1, AKE94492.1, AKE94679.1, AKE94757.1, AKE95024.1, AKE95195.1, AKE95511.1, AKE95512.1, AKE95516.1, AKE95556.1, AKE95821.1, AKE96000.1, AKE96050.1, AKE96190.1, AKE96251.1, AKE96252.1, AKE96253.1, AKE96434.1, AKE96557.1, AKE96954.1, AKE97182.1 -> LysR substrate binding domain
AKE93030.1, AKE93205.1, AKE93260.1, AKE93412.1, AKE93417.1, AKE93418.1, AKE93572.1, hdfR, AKE93719.1, AKE94492.1, AKE94679.1, AKE94757.1, AKE95024.1, AKE95195.1, AKE95511.1, AKE95512.1, AKE95516.1, AKE95556.1, AKE95821.1, AKE96000.1, AKE96190.1, AKE96434.1, AKE96557.1, AKE96954.1, AKE97182.1 -> LysR substrate binding domain
AKE93030.1, AKE93205.1, AKE93260.1, AKE93572.1, hdfR, AKE93719.1, AKE94492.1, AKE94679.1, AKE95024.1, AKE95195.1, AKE95511.1, AKE95512.1, AKE95516.1, AKE95821.1, AKE96000.1, AKE96557.1, AKE97182.1 -> LysR substrate binding domain
AKE93260.1, hdfR, AKE93719.1, AKE94492.1, AKE94679.1, AKE95024.1, AKE95511.1, AKE95512.1, AKE95516.1, AKE96000.1, AKE96557.1, AKE97182.1 -> LysR substrate binding domain
hdfR, AKE94492.1, AKE95511.1, AKE95512.1, AKE95516.1, AKE96000.1, AKE96557.1 -> LysR substrate binding domain
AKE93177.1, AKE93346.1, deaD, AKE93663.1, polA, mutM, mutL, xni, mutS, AKE95706.1, topB, sbcD, sbcC -> Mixed, incl. Helicase superfamily 1/2, ATP-binding domain, and Helix-hairpin-helix class 2 (Pol1 family) motifs
AKE93260.1, AKE93719.1, AKE94679.1, AKE95024.1, AKE97182.1 -> LysR substrate binding domain
